One subsystem of 16bestgem Saccharina japonica, a genome-scale metabolic model of Saccharina japonica: 3 reactions and 8 genes.

reaction | equation | compartment | EC | gene rule | PMID
chitinase | chitin + H2O -> 2 a chitodextrin | cytosol | - | (SJ19451) or (SJ02910) or (SJ08829) | -
N-Acetyl-D-glucosamine amidohydrolase | H2O + N-Acetyl-D-glucosamine <-> D-glucosamine + acetate | cytosol | - | SJ04970 | -
ADP-dependent N-acetyl-D-glucosamine kinase | D-glucosamine + ADP -> D-glucosamine 6-phosphate + AMP + H+ | cytosol | - | (SJ14239 and SJ04846 and SJ10339) or (SJ06944) | -

Subsystem: chitin degradation I (archaea)